Organism: Oryza sativa Japonica Group
Source: MapMan bin assignment (MapMan store resource 541)

Calnexin/calreticulin chaperone system (10):
- LOC4334509 (calreticulin-2)
- LOC4339262 (calreticulin-3)
- LOC9267167 (calreticulin-3)
- LOC4334675 (calreticulin-like)
- LOC4327149 (alpha-mannosidase I MNS4)
- LOC4335732 (calnexin homolog)
- LOC4330685 (alpha-mannosidase I MNS5)
- LOC_Os02g44510
- CRO1 (calreticulin-like)
- LOC4338088 (mannosyl-oligosaccharide 1,2-alpha-mannosidase MNS3)

BiP chaperone system (12):
- LOC4325355 (heat shock 70 kDa protein 15)
- LOC4328607 (dnaJ protein P58IPK homolog A-like)
- LOC4330492 (heat shock 70 kDa protein 17)
- LOC4337860 (dnaJ protein ERDJ3B-like)
- LOC4337984 (heat shock 70 kDa protein 15)
- LOC4341853 (heat shock 70 kDa protein 16)
- LOC4345160 (stromal cell-derived factor 2-like protein)
- LOC4345684 (stromal cell-derived factor 2-like protein)
- LOC4347551 (hsp70 nucleotide exchange factor FES1)
- LOC4351914 (dnaJ protein ERDJ7-like)
- LOC_Os03g18200
- P58B

MapMan bin: Protein homeostasis > protein quality control > ER Quality Control (ERQC) machinery
Identifier: 19.1.1
Parent bin: Protein homeostasis > protein quality control
Child terms with annotated genes: Protein homeostasis > protein quality control > ER Quality Control (ERQC) machinery > calnexin/calreticulin chaperone system (10); Protein homeostasis > protein quality control > ER Quality Control (ERQC) machinery > BiP chaperone system (12)
